Organism: Novosphingobium kunmingense. Proteins placed by automatic annotation (unreviewed entries).

Member: ribonucleoside-diphosphate reductase (EC 1.17.4.1). Genes: B0I00_1420 (A0A2N0HJR5), B0I00_1424 (A0A2N0HJR9)
  a 2'-deoxyribonucleoside 5'-diphosphate + [thioredoxin]-disulfide + H2O = a ribonucleoside 5'-diphosphate + [thioredoxin]-dithiol [RHEA:23252]

Pathway: DNA replication (genetic information processing) in Novosphingobium kunmingense.
